FMN biosynthesis in Alteromonas aestuariivivens

Class: Cofactor biosynthesis. Proteins placed by automatic annotation (unreviewed entries).

Sub-pathway: FMN from riboflavin (ATP route)
Step 1 of 1: riboflavin kinase (EC 2.7.1.26); FAD synthase (EC 2.7.7.2). Genes: DXV75_02365 (A0A3D8MFP2)
  riboflavin + ATP = FMN + ADP + H(+) [RHEA:14357]
  FMN + ATP + H(+) = FAD + diphosphate [RHEA:17237]
